Organism: Citreimonas salinaria. Proteins placed by automatic annotation (unreviewed entries).

Member: glucose-1-phosphate adenylyltransferase (EC 2.7.7.27). Genes: glgC (SAMN05444340_101158, A0A1H3F5J6)
  alpha-D-glucose 1-phosphate + ATP + H(+) = ADP-alpha-D-glucose + diphosphate [RHEA:12120]
Member: starch synthase (EC 2.4.1.21). Genes: glgA (SAMN05444340_101159, A0A1H3F362)
  [(1->4)-alpha-D-glucosyl](n) + ADP-alpha-D-glucose = [(1->4)-alpha-D-glucosyl](n+1) + ADP + H(+) [RHEA:18189]
Other members. Genes: glgB (SAMN05444340_12316, A0A1H3NE54)

Pathway: glycogen biosynthesis (glycan biosynthesis) in Citreimonas salinaria.
